Organism: Sisymbrium irio
Source: PlantRegMap
Method: promoter motif matches that lie in conserved elements or pass the FunTFBS conservation filter

Targets with a functional binding site (FunTFBS) (99):
676707878, 676709034, 676709036, 676709362, 676710624, 676711260, 676712494, 676714464, 676714510, 676715610, 676716332, 676716726, 676717340, 676722188, 676722524, 676724764, 676725230, 676725286, 676725360, 676726020, 676726030, 676726074, 676726696, 676728502, 676728820,
676729692, 676730438, 676731804, 676731870, 676732234, 676735140, 676735458, 676736152, 676737276, 676737586, 676738414, 676738500, 676739112, 676739348, 676741528, 676741724, 676742342, 676743270, 676744252, 676744600, 676745622, 676745666, 676745804, 676745862, 676746134,
676746976, 676747544, 676747810, 676747996, 676751302, 676751814, 676752662, 676753738, 676754646, 676754872, 676755402, 676755678, 676756414, 676757886, 676758424, 676758532, 676759744, 676759934, 676760794, 676761612, 676763280, 676763282, 676764066, 676766026, 676767102,
676770086, 676770586, 676770674, 676772156, 676773220, 676773942, 676777718, 676779254, 676779646, 676780632, 676782040, 676782770, 676783844, 676785564, 676785568, 676786220, 676786588, 676786600, 676787148, 676788008, 676789754, 676789756, 676792224, 676792528

Targets with a motif in a conserved element (979):
676787996, 676728612, 676762672, 676732420, 676709762, 676730652, 676765698, 676715894, 676759146, 676773238, 676757116, 676760622, 676776030, 676733904, 676751596, 676712646, 676759148, 676723522, 676785208, 676740546, 676790858, 676763914, 676788688, 676789568, 676782600,
676734796, 676720478, 676746712, 676794464, 676778900, 676780504, 676759212, 676766080, 676742456, 676754100, 676737540, 676763416, 676730952, 676730934, 676714370, 676755488, 676783506, 676753836, 676762118, 676762924, 676727194, 676730892, 676790992, 676714824, 676789518,
676715506, 676728430, 676728766, 676726816, 676784212, 676735754, 676783152, 676754256, 676745188, 676730728, 676793132, 676714992, 676761552, 676727348, 676735386, 676754438, 676741730, 676780006, 676776658, 676792444, 676755916, 676759178, 676759112, 676777822, 676762484,
676731238, 676746682, 676771820, 676772646, 676769166, 676743024, 676720882, 676785268, 676716598, 676753684, 676790008, 676719646, 676708588, 676715898, 676727392, 676762656, 676790502, 676793458, 676742988, 676759804, 676737962, 676771754, 676713936, 676766460, 676737720,
676786132, 676762550, 676737954, 676764194, 676737434, 676744716, 676740462, 676756358, 676753512, 676721386, 676735610, 676752198, 676749196, 676742712, 676771704, 676720876, 676760392, 676780886, 676745840, 676753222, 676726400, 676709594, 676724624, 676753350, 676720534,
676741430, 676748378, 676762204, 676749578, 676710852, 676772198, 676753914, 676754804, 676723396, 676774724, 676734786, 676773512, 676720884, 676753118, 676744498, 676792412, 676725446, 676774004, 676721146, 676791504, 676789174, 676792608, 676710006, 676733594, 676737322,
676765590, 676757122, 676786624, 676772686, 676764044, 676735740, 676729662, 676776092, 676754988, 676723090, 676745196, 676719170, 676727144, 676788652, 676723384, 676759872, 676769474, 676727666, 676776000, 676748084, 676776908, 676789462, 676774780, 676771516, 676745092,
676751274, 676744264, 676753598, 676710702, 676776500, 676759460, 676747688, 676789402, 676781948, 676776522, 676710946, 676722696, 676711058, 676737238, 676752796, 676711734, 676716294, 676743618, 676762790, 676789778, 676759198, 676778378, 676714458, 676723138, 676785558,
676709672, 676746532, 676738284, 676762640, 676736130, 676752532, 676729414, 676714380, 676712972, 676765876, 676736132, 676731828, 676709096, 676758456, 676739592, 676775262, 676758238, 676748550, 676764702, 676786204, 676729790, 676745902, 676776662, 676718108, 676751896,
676771080, 676766118, 676725896, 676785082, 676758744, 676756904, 676740638, 676721084, 676726814, 676787910, 676762556, 676738378, 676757120, 676781050, 676731272, 676726382, 676761498, 676737522, 676755560, 676731812, 676737280, 676722164, 676752862, 676765184, 676727934,
676772190, 676751882, 676761214, 676790696, 676718878, 676788932, 676726044, 676784372, 676754538, 676724622, 676753402, 676764928, 676746762, 676749218, 676768036, 676745966, 676711958, 676749560, 676789230, 676766620, 676727004, 676770638, 676729316, 676782644, 676744158,
676759798, 676765104, 676737220, 676739430, 676746600, 676734722, 676719358, 676715754, 676714642, 676782904, 676770554, 676719498, 676733184, 676786382, 676747178, 676749898, 676709914, 676728388, 676782564, 676785006, 676710076, 676784234, 676748830, 676731326, 676745654,
676764042, 676717750, 676751052, 676724552, 676789922, 676714852, 676732806, 676737402, 676761272, 676751536, 676747156, 676758324, 676787402, 676741144, 676732544, 676721364, 676732108, 676744198, 676723108, 676753906, 676742302, 676741756, 676718686, 676763096, 676727486,
676709222, 676712700, 676750660, 676728254, 676754760, 676710050, 676784728, 676730702, 676743696, 676773960, 676770504, 676763636, 676794506, 676723718, 676735712, 676709470, 676772322, 676762764, 676740286, 676720678, 676725448, 676785218, 676747954, 676782622, 676762622,
676770410, 676748314, 676757452, 676724982, 676734834, 676732554, 676738368, 676765754, 676753270, 676788580, 676718188, 676711014, 676744234, 676783094, 676777662, 676793436, 676766076, 676749298, 676790458, 676748070, 676726950, 676788316, 676734970, 676721566, 676738756,
676728972, 676746162, 676746372, 676757294, 676726028, 676714912, 676771756, 676739734, 676711144, 676749338, 676742324, 676732860, 676736622, 676766190, 676781116, 676747276, 676759426, 676728738, 676727820, 676730270, 676750048, 676731404, 676787532, 676782238, 676781342,
676708616, 676726738, 676727884, 676736584, 676732536, 676789646, 676745872, 676754414, 676727048, 676759836, 676731332, 676791188, 676724686, 676753982, 676730114, 676780698, 676731188, 676759490, 676753230, 676792992, 676773872, 676731244, 676723088, 676777924, 676767072,
676759250, 676729660, 676762908, 676721370, 676733728, 676749030, 676726618, 676765696, 676761490, 676723262, 676713276, 676772060, 676776438, 676725188, 676755266, 676754392, 676783428, 676791952, 676737744, 676735174, 676755562, 676732616, 676744084, 676732636, 676749276,
676753600, 676708778, 676713212, 676780988, 676751094, 676710646, 676756218, 676752370, 676760220, 676710898, 676726016, 676773910, 676735892, 676718248, 676718382, 676745940, 676724490, 676780180, 676783980, 676722784, 676743362, 676782380, 676715960, 676723532, 676756780,
676760390, 676787880, 676728390, 676765018, 676709926, 676732798, 676749842, 676757748, 676710612, 676755814, 676755660, 676743312, 676736468, 676735362, 676708338, 676737414, 676729188, 676716368, 676733304, 676729696, 676759986, 676712762, 676743390, 676734800, 676791526,
676735790, 676718952, 676715292, 676787338, 676743564, 676731050, 676756942, 676777802, 676721748, 676729494, 676787398, 676792856, 676773124, 676750658, 676773126, 676747134, 676755042, 676720184, 676775364, 676744710, 676717420, 676773282, 676708738, 676758478, 676743816,
676741148, 676740172, 676729366, 676725924, 676755450, 676789664, 676758870, 676773938, 676740272, 676786354, 676737368, 676730764, 676773626, 676716488, 676765362, 676748380, 676751972, 676752156, 676713082, 676723554, 676756212, 676782324, 676721476, 676754740, 676774380,
676730340, 676712974, 676755472, 676781344, 676718374, 676759622, 676726066, 676725058, 676712248, 676767690, 676719578, 676758234, 676783154, 676789302, 676784684, 676760652, 676728420, 676751284, 676786722, 676727322, 676766440, 676735320, 676752458, 676790188, 676721224,
676721360, 676724864, 676744476, 676742328, 676734704, 676745200, 676792516, 676759484, 676786636, 676753578, 676743654, 676751664, 676743460, 676734504, 676713308, 676730208, 676735492, 676724654, 676790024, 676709912, 676760788, 676730740, 676712470, 676745346, 676737172,
676717636, 676713912, 676766356, 676720712, 676784656, 676715414, 676782452, 676776948, 676710868, 676786564, 676717262, 676740132, 676744868, 676709534, 676739750, 676733108, 676736158, 676713996, 676742954, 676736922, 676728594, 676724038, 676759896, 676782578, 676714490,
676738246, 676714760, 676708468, 676741918, 676775128, 676793066, 676715896, 676746412, 676793030, 676743456, 676728402, 676766312, 676772308, 676732506, 676747662, 676759230, 676761330, 676755686, 676759396, 676745908, 676782186, 676759712, 676732110, 676782374, 676753560,
676718964, 676773246, 676794014, 676727886, 676709678, 676793096, 676766390, 676784634, 676785552, 676731582, 676708478, 676715222, 676740826, 676775826, 676777498, 676709118, 676755300, 676756060, 676784988, 676759596, 676717272, 676777994, 676752646, 676783140, 676751246,
676735898, 676747950, 676767686, 676747948, 676779906, 676716724, 676781100, 676748818, 676769396, 676739838, 676717850, 676725846, 676779124, 676788396, 676789974, 676787364, 676748832, 676759498, 676754758, 676760972, 676739684, 676762464, 676735486, 676741414, 676747936,
676738906, 676725902, 676748246, 676763922, 676737420, 676791002, 676781032, 676760368, 676774602, 676751388, 676716932, 676735738, 676782216, 676760256, 676772862, 676725334, 676725356, 676719196, 676708776, 676738220, 676791676, 676724318, 676783350, 676762858, 676733216,
676724482, 676763210, 676761496, 676721412, 676752400, 676766308, 676729062, 676731738, 676745102, 676721928, 676762512, 676733162, 676726528, 676780182, 676777460, 676730744, 676753438, 676770324, 676712848, 676786386, 676755794, 676741748, 676712478, 676746722, 676724274,
676737144, 676758398, 676755952, 676740090, 676714830, 676752096, 676741780, 676708568, 676773088, 676762600, 676794154, 676756760, 676731206, 676766114, 676786536, 676728144, 676775952, 676762692, 676723708, 676714698, 676773128, 676763912, 676761416, 676785806, 676789666,
676714822, 676772238, 676715866, 676742460, 676755044, 676752508, 676721030, 676721250, 676717884, 676754440, 676731056, 676741010, 676788198, 676725086, 676736242, 676737746, 676712132, 676739786, 676772270, 676712610, 676710976, 676713910, 676768162, 676752890, 676710834,
676782922, 676758242, 676708442, 676742102, 676748460, 676723496, 676788244, 676753400, 676754696, 676788686, 676749296, 676723362, 676733158, 676789720, 676760160, 676749918, 676786288, 676764192, 676759340, 676768710, 676783396, 676740630, 676785522, 676755238, 676758928,
676771752, 676748944, 676748608, 676751672, 676761294, 676754824, 676734520, 676744748, 676707858, 676731190, 676781128, 676794090, 676761340, 676739422, 676773294, 676737990, 676731128, 676754080, 676782022, 676738024, 676728600, 676728018, 676773080, 676773424, 676781362,
676745886, 676765586, 676759822, 676792760, 676739476, 676757884, 676730734, 676775708, 676751380, 676790246, 676790768, 676762726, 676781010, 676726776, 676759760, 676747956, 676780766, 676763986, 676738376, 676791496, 676794134, 676729544, 676788782, 676740918, 676712738,
676729362, 676716306, 676721308, 676747022, 676738794, 676760178, 676762900, 676778830, 676715442, 676785930, 676773994, 676712674, 676759320, 676723074, 676788866, 676752358, 676735646, 676750570, 676738406, 676765048, 676780020, 676788224, 676782632, 676750324, 676738300,
676766218, 676723550, 676720504, 676733088, 676712926, 676744048, 676728280, 676789336, 676716582, 676754478, 676759516, 676712380, 676792820, 676728550, 676773158, 676783142, 676728556, 676761008, 676732726, 676789044, 676763542, 676720192, 676788882, 676724394, 676769046,
676763942, 676744670, 676750990, 676757094, 676718904, 676751594, 676710796, 676726624, 676754836, 676730040, 676743812, 676745548, 676752858, 676786630, 676757378, 676759300, 676712044, 676760970, 676735114, 676743546, 676765138, 676762522, 676717786, 676734548, 676756516,
676716632, 676759496, 676757752, 676749496, 676722688, 676727060, 676773394, 676764548, 676764904, 676718372, 676713946, 676746818, 676727176, 676722218, 676746772, 676756744, 676717692, 676720332, 676758852, 676775712, 676721338, 676780878, 676766246, 676765088, 676785186,
676725368, 676744856, 676766192, 676759466

Regulon: 676789528 targets
